L-Threonine Degradation to Methylglyoxal (SMP0486932)

Organism: Bacteroides sp. 1_1_30
Category: Metabolite Pathway / Metabolic
Propagated by homology from SMP0002118

Summary:
L-threonine is degrade into methylglyoxal (pyruvaldehyde) by first reacting with a NDA dependent threonine dehydrogenase resulting in the release of a hydrogen ion, an NADH and a 2-amino-3-oxobutanoate. The latter compound reacts spontaneously with a hydrogen ion resulting in the release of a carbon dioxide and a aminoacetone. The aminoacetone in turn reacts with an oxygen and a water molecule through an aminoacetone oxidase resulting in the release of a hydrogen peroxide, ammonium and a methylglyoxal which can then be incorporated in the methylglyoxal degradation pathways.

Reactions among these elements:
1. L-2-Amino-3-oxobutanoic acid + Hydrogen Ion => Carbon dioxide + Aminoacetone

Genes in the diagram:
HMPREF0127_03698, HMPREF0127_01048

Compounds and other labels in the diagram:
Aminoacetone; Ammonium; Carbon dioxide; Hydrogen Ion; Hydrogen peroxide; L-2-Amino-3-oxobutanoic acid; L-Threonine; NAD; NADH; NAD  H+; Oxygen; Pyruvaldehyde; Water